ADP-L-glycero-beta-D-manno-heptose biosynthesis in Cedecea lapagei

Class: Nucleotide-sugar biosynthesis. Proteins placed by automatic annotation (unreviewed entries).

Sub-pathway: ADP-L-glycero-beta-D-manno-heptose from D-glycero-beta-D-manno-heptose 7-phosphate
Step 1 of 4: D-glycero-beta-D-manno-heptose-7-phosphate kinase (EC 2.7.1.167); D-glycero-beta-D-manno-heptose 1-phosphate adenylyltransferase (EC 2.7.7.70). Genes: hldE (NCTC11466_03963, A0A447V704)
  D-glycero-beta-D-manno-heptose 7-phosphate + ATP = D-glycero-beta-D-manno-heptose 1,7-bisphosphate + ADP + H(+) [RHEA:27473]
  D-glycero-beta-D-manno-heptose 1-phosphate + ATP + H(+) = ADP-D-glycero-beta-D-manno-heptose + diphosphate [RHEA:27465]
Step 2 of 4: D-glycero-beta-D-manno-heptose 1,7-bisphosphate 7-phosphatase (EC 3.1.3.82). Genes: gmhB (NCTC11466_03726, A0A447V6C9)
  D-glycero-beta-D-manno-heptose 1,7-bisphosphate + H2O = D-glycero-beta-D-manno-heptose 1-phosphate + phosphate [RHEA:28518]
Step 4 of 4: ADP-glyceromanno-heptose 6-epimerase (EC 5.1.3.20). Genes: hldD (NCTC11466_04525, A0A3S4J5Y4)
  ADP-D-glycero-beta-D-manno-heptose = ADP-L-glycero-beta-D-manno-heptose [RHEA:17577]
